Organism: Photobacterium proteolyticum. Proteins placed by automatic annotation (unreviewed entries).

Sub-pathway: pyridoxal 5'-phosphate from pyridoxal
Step 1 of 1: pyridoxal kinase (EC 2.7.1.35). Genes: pdxY (BIT28_25500, A0A1Q9GFS8)
  pyridoxal + ATP = pyridoxal 5'-phosphate + ADP + H(+) [RHEA:10224]

Sub-pathway: pyridoxal 5'-phosphate from pyridoxine 5'-phosphate
Step 1 of 1: pyridoxal 5'-phosphate synthase (EC 1.4.3.5). Genes: pdxH (BIT28_25605, A0A1Q9GFM8)
  pyridoxine 5'-phosphate + O2 = pyridoxal 5'-phosphate + H2O2 [RHEA:15149]
  pyridoxamine 5'-phosphate + O2 + H2O = pyridoxal 5'-phosphate + H2O2 + NH4(+) [RHEA:15817]

Pathway: pyridoxal 5'-phosphate salvage (cofactor metabolism) in Photobacterium proteolyticum.
